MapMan bin: Coenzyme metabolism > tetrahydrofolate metabolism > dihydrofolate reductase
Species: Saccharum spontaneum
Database: MapMan bin assignment (PLAZA 5.0)
Identifier: 7.5.5
Parent bin: Coenzyme metabolism > tetrahydrofolate metabolism

Genes assigned to this bin (8):
- Sspon.06G0014140-1A
- Sspon.06G0014140-2C
- Sspon.06G0034840-1D
- Sspon.07G0017630-4D
- Sspon.07G0017640-3D
- Sspon.07G0017650-1A
- Sspon.07G0017650-2B
- Sspon.07G0017660-1A
